(S)-3-hydroxy-3-methylglutaryl-CoA degradation in Gossypium darwinii

Class: Metabolic intermediate metabolism. Proteins placed by automatic annotation (unreviewed entries).

Sub-pathway: acetoacetate from (S)-3-hydroxy-3-methylglutaryl-CoA
Step 1 of 1: hydroxymethylglutaryl-CoA lyase (EC 4.1.3.4). Genes: ES288_D11G378200v1 (A0A5D2ASJ8), ES288_D07G142900v1 (A0A5D2BVK7), ES288_A11G366100v1 (A0A5D2ESF8), ES288_A07G141700v1 (A0A5D2FVB0)
  (3S)-3-hydroxy-3-methylglutaryl-CoA = acetoacetate + acetyl-CoA [RHEA:24404]
